Amino acid metabolism > degradation > branched-chain amino acid
Cyanidioschyzon merolae, MapMan bin assignment (Mercator4 X4, Ensembl Plants 39)

Identifier: 4.2.7
Parent bin: Amino acid metabolism > degradation
Child terms with annotated genes: Amino acid metabolism > degradation > branched-chain amino acid > BCAT branched-chain aminotransferase (2); Amino acid metabolism > degradation > branched-chain amino acid > branched-chain alpha-keto acid dehydrogenase complex (3); Amino acid metabolism > degradation > branched-chain amino acid > leucine (4); Amino acid metabolism > degradation > branched-chain amino acid > acyl-CoA dehydrogenase oxidation (3)

Amino acid metabolism > degradation > branched-chain amino acid > BCAT branched-chain aminotransferase (2):
- CYME_CMO144C (branched-chain-amino-acid transaminase)
- CYME_CMN181C (branched-chain-amino-acid transaminase, mitochondrial precursor)

Amino acid metabolism > degradation > branched-chain amino acid > branched-chain alpha-keto acid dehydrogenase complex (3):
- CYME_CML146C (branched-chain alpha-keto acid dihydrolipoyl acyltransferase, E2 subunit:)
- CYME_CML168C (branched-chain alpha-keto acid decarboxylase E1 beta subunit)
- CYME_CMM299C (dihydrolipoamide dehydrogenase)

Amino acid metabolism > degradation > branched-chain amino acid > leucine (4):
- CYME_CMA068C (hydroxymethylglutaryl-CoA lyase, mitochondrial precursor)
- CYME_CMT071C (methylcrotonyl-CoA carboxylase)
- CYME_CMT074C (AU-specific RNA-binding enoyl-CoA hydratase)
- CYME_CMM132C (mitochondrial propionyl-CoA carboxylase, beta subunit, precursor)

Amino acid metabolism > degradation > branched-chain amino acid > acyl-CoA dehydrogenase oxidation (3):
CYME_CMT089C, CMS315C, CYME_CMS395C
